Organism: Sulfuriferula nivalis. Proteins placed by automatic annotation (unreviewed entries).

Sub-pathway: L-tryptophan from chorismate
Step 1 of 5: anthranilate synthase (EC 4.1.3.27). Genes: trpE_2 (SFSGTM_26800, A0A809SB02)
  chorismate + L-glutamine = anthranilate + pyruvate + L-glutamate + H(+) [RHEA:21732]
Step 2 of 5: anthranilate phosphoribosyltransferase (EC 2.4.2.18). Genes: trpD (SFSGTM_26820, A0A809RMF3)
  N-(5-phospho-beta-D-ribosyl)anthranilate + diphosphate = 5-phospho-alpha-D-ribose 1-diphosphate + anthranilate [RHEA:11768]
Step 3 of 5: phosphoribosylanthranilate isomerase (EC 5.3.1.24). Genes: trpF (SFSGTM_24990, A0A809RSD8)
  N-(5-phospho-beta-D-ribosyl)anthranilate = 1-(2-carboxyphenylamino)-1-deoxy-D-ribulose 5-phosphate [RHEA:21540]
Step 4 of 5: indole-3-glycerol-phosphate synthase (EC 4.1.1.48). Genes: trpC (SFSGTM_26830, A0A809RKH8)
  1-(2-carboxyphenylamino)-1-deoxy-D-ribulose 5-phosphate + H(+) = (1S,2R)-1-C-(indol-3-yl)glycerol 3-phosphate + CO2 + H2O [RHEA:23476]
Step 5 of 5: tryptophan synthase (EC 4.2.1.20). Genes: trpA (SFSGTM_24970, A0A809RIP7), trpB (SFSGTM_24980, A0A809SIF4)
  (1S,2R)-1-C-(indol-3-yl)glycerol 3-phosphate + L-serine = D-glyceraldehyde 3-phosphate + L-tryptophan + H2O [RHEA:10532]

Pathway: L-tryptophan biosynthesis (amino-acid biosynthesis) in Sulfuriferula nivalis.
